# Fatty acid biosynthesis - Bacillus atrophaeus
KEGG pathway bae00061
Organism: Bacillus atrophaeus (Prokaryotes > Bacteria > Bacilli > Bacillus)
Projected from a reference pathway through KEGG orthologs, so not all of it need apply to this organism.
Class: Metabolism > Lipid metabolism

Fatty acid biosynthesis, elongation (module M00083, complete in this genome):
(1) Acetyl-[acyl-carrier protein] + Malonyl-[acyl-carrier protein] => Acetoacetyl-[acp]. Acetyl-[acyl-carrier protein] + Malonyl-[acyl-carrier protein] <=> Acetoacetyl-[acp] + CO2 + Acyl-carrier protein (R04355, EC 2.3.1.179). Catalysed by 3-oxoacyl-[acyl-carrier-protein] synthase II: BATR1942_03300, BATR1942_00925, BATR1942_00930.
(2) Acetoacetyl-[acp] <=> (3R)-3-Hydroxybutanoyl-[acyl-carrier protein]. (3R)-3-Hydroxybutanoyl-[acyl-carrier protein] + NADP+ <=> Acetoacetyl-[acp] + NADPH + H+ (R04533, EC 1.1.1.100). Catalysed by 3-oxoacyl-[acyl-carrier protein] reductase: BATR1942_05750, fabG (BATR1942_06240), fabG (BATR1942_12440), BATR1942_00935.
(3) (3R)-3-Hydroxybutanoyl-[acyl-carrier protein] <=> But-2-enoyl-[acyl-carrier protein]. (3R)-3-Hydroxybutanoyl-[acyl-carrier protein] <=> But-2-enoyl-[acyl-carrier protein] + H2O (R04428, EC 4.2.1.59). Catalysed by 3-hydroxyacyl-[acyl-carrier-protein] dehydratase: fabZ (BATR1942_16105), fabZ (BATR1942_00920).
(4) But-2-enoyl-[acyl-carrier protein] <=> Butyryl-[acp]. Butyryl-[acp] + NAD+ <=> But-2-enoyl-[acyl-carrier protein] + NADH + H+ (R04429, EC 1.3.1.9). Catalysed by enoyl-[acyl-carrier protein] reductase I: BATR1942_03505. Alternatively: Butyryl-[acp] + NADP+ <=> But-2-enoyl-[acyl-carrier protein] + NADPH + H+ (R04430, EC 1.3.1.10, 1.3.1.104). Catalysed by enoyl-[acyl-carrier protein] reductase I: BATR1942_03505; enoyl-[acyl-carrier protein] reductase III: BATR1942_01895.
(5) Butyryl-[acp] + Malonyl-[acyl-carrier protein] => 3-Oxohexanoyl-[acp]. Butyryl-[acp] + Malonyl-[acyl-carrier protein] <=> 3-Oxohexanoyl-[acp] + CO2 + Acyl-carrier protein (R04952, EC 2.3.1.179). Catalysed by 3-oxoacyl-[acyl-carrier-protein] synthase II: BATR1942_03300, BATR1942_00925, BATR1942_00930.
(6) 3-Oxohexanoyl-[acp] <=> (3R)-3-Hydroxyhexanoyl-[acyl-carrier protein]. (3R)-3-Hydroxyhexanoyl-[acyl-carrier protein] + NADP+ <=> 3-Oxohexanoyl-[acp] + NADPH + H+ (R04953, EC 1.1.1.100). Catalysed by 3-oxoacyl-[acyl-carrier protein] reductase: BATR1942_05750, fabG, BATR1942_00935.
(7) (3R)-3-Hydroxyhexanoyl-[acyl-carrier protein] <=> trans-Hex-2-enoyl-[acp]. (3R)-3-Hydroxyhexanoyl-[acyl-carrier protein] <=> trans-Hex-2-enoyl-[acp] + H2O (R04954, EC 4.2.1.59). Catalysed by 3-hydroxyacyl-[acyl-carrier-protein] dehydratase: fabZ.
(8) trans-Hex-2-enoyl-[acp] <=> Hexanoyl-[acp]. Hexanoyl-[acp] + NAD+ <=> trans-Hex-2-enoyl-[acp] + NADH + H+ (R04955, EC 1.3.1.9). Catalysed by enoyl-[acyl-carrier protein] reductase I: BATR1942_03505. Alternatively: Hexanoyl-[acp] + NADP+ <=> trans-Hex-2-enoyl-[acp] + NADPH + H+ (R04956, EC 1.3.1.10, 1.3.1.104). Catalysed by enoyl-[acyl-carrier protein] reductase I: BATR1942_03505; enoyl-[acyl-carrier protein] reductase III: BATR1942_01895.
(9) Hexanoyl-[acp] + Malonyl-[acyl-carrier protein] => 3-Oxooctanoyl-[acp]. Hexanoyl-[acp] + Malonyl-[acyl-carrier protein] <=> 3-Oxooctanoyl-[acp] + CO2 + Acyl-carrier protein (R04957, EC 2.3.1.179). Catalysed by 3-oxoacyl-[acyl-carrier-protein] synthase II: BATR1942_03300, BATR1942_00925, BATR1942_00930.
(10) 3-Oxooctanoyl-[acp] <=> (3R)-3-Hydroxyoctanoyl-[acyl-carrier protein]. (3R)-3-Hydroxyoctanoyl-[acyl-carrier protein] + NADP+ <=> 3-Oxooctanoyl-[acp] + NADPH + H+ (R04536, EC 1.1.1.100). Catalysed by 3-oxoacyl-[acyl-carrier protein] reductase: BATR1942_05750, fabG, BATR1942_00935.
(11) (3R)-3-Hydroxyoctanoyl-[acyl-carrier protein] <=> trans-Oct-2-enoyl-[acp]. (3R)-3-Hydroxyoctanoyl-[acyl-carrier protein] <=> trans-Oct-2-enoyl-[acp] + H2O (R04537, EC 4.2.1.59). Catalysed by 3-hydroxyacyl-[acyl-carrier-protein] dehydratase: fabZ.
(12) trans-Oct-2-enoyl-[acp] <=> Octanoyl-[acp]. Octanoyl-[acp] + NAD+ <=> trans-Oct-2-enoyl-[acp] + NADH + H+ (R04958, EC 1.3.1.9). Catalysed by enoyl-[acyl-carrier protein] reductase I: BATR1942_03505. Alternatively: Octanoyl-[acp] + NADP+ <=> trans-Oct-2-enoyl-[acp] + NADPH + H+ (R04959, EC 1.3.1.10, 1.3.1.104). Catalysed by enoyl-[acyl-carrier protein] reductase I: BATR1942_03505; enoyl-[acyl-carrier protein] reductase III: BATR1942_01895.
(13) Octanoyl-[acp] + Malonyl-[acyl-carrier protein] => 3-Oxodecanoyl-[acp]. Octanoyl-[acp] + Malonyl-[acyl-carrier protein] <=> 3-Oxodecanoyl-[acp] + CO2 + Acyl-carrier protein (R04960, EC 2.3.1.179). Catalysed by 3-oxoacyl-[acyl-carrier-protein] synthase II: BATR1942_03300, BATR1942_00925, BATR1942_00930.
(14) 3-Oxodecanoyl-[acp] <=> (3R)-3-Hydroxydecanoyl-[acyl-carrier protein]. (3R)-3-Hydroxydecanoyl-[acyl-carrier protein] + NADP+ <=> 3-Oxodecanoyl-[acp] + NADPH (R04534, EC 1.1.1.100). Catalysed by 3-oxoacyl-[acyl-carrier protein] reductase: BATR1942_05750, fabG, BATR1942_00935.
(15) (3R)-3-Hydroxydecanoyl-[acyl-carrier protein] <=> trans-Dec-2-enoyl-[acp]. (3R)-3-Hydroxydecanoyl-[acyl-carrier protein] <=> trans-Dec-2-enoyl-[acp] + H2O (R04535, EC 4.2.1.59). Catalysed by 3-hydroxyacyl-[acyl-carrier-protein] dehydratase: fabZ.
(16) trans-Dec-2-enoyl-[acp] <=> Decanoyl-[acp]. Decanoyl-[acp] + NAD+ <=> trans-Dec-2-enoyl-[acp] + NADH + H+ (R04961, EC 1.3.1.9). Catalysed by enoyl-[acyl-carrier protein] reductase I: BATR1942_03505. Alternatively: Decanoyl-[acp] + NADP+ <=> trans-Dec-2-enoyl-[acp] + NADPH + H+ (R04962, EC 1.3.1.10, 1.3.1.104). Catalysed by enoyl-[acyl-carrier protein] reductase I: BATR1942_03505; enoyl-[acyl-carrier protein] reductase III: BATR1942_01895.
(17) Decanoyl-[acp] + Malonyl-[acyl-carrier protein] => 3-Oxododecanoyl-[acp]. Decanoyl-[acp] + Malonyl-[acyl-carrier protein] <=> 3-Oxododecanoyl-[acp] + CO2 + Acyl-carrier protein (R04963, EC 2.3.1.179). Catalysed by 3-oxoacyl-[acyl-carrier-protein] synthase II: BATR1942_03300, BATR1942_00925, BATR1942_00930.
(18) 3-Oxododecanoyl-[acp] <=> (3R)-3-Hydroxydodecanoyl-[acyl-carrier protein]. (3R)-3-Hydroxydodecanoyl-[acyl-carrier protein] + NADP+ <=> 3-Oxododecanoyl-[acp] + NADPH + H+ (R04964, EC 1.1.1.100). Catalysed by 3-oxoacyl-[acyl-carrier protein] reductase: BATR1942_05750, fabG, BATR1942_00935.
(19) (3R)-3-Hydroxydodecanoyl-[acyl-carrier protein] <=> trans-Dodec-2-enoyl-[acp]. (3R)-3-Hydroxydodecanoyl-[acyl-carrier protein] <=> trans-Dodec-2-enoyl-[acp] + H2O (R04965, EC 4.2.1.59). Catalysed by 3-hydroxyacyl-[acyl-carrier-protein] dehydratase: fabZ.
(20) trans-Dodec-2-enoyl-[acp] <=> Dodecanoyl-[acyl-carrier protein]. Dodecanoyl-[acyl-carrier protein] + NAD+ <=> trans-Dodec-2-enoyl-[acp] + NADH + H+ (R04724, EC 1.3.1.9). Catalysed by enoyl-[acyl-carrier protein] reductase I: BATR1942_03505. Alternatively: Dodecanoyl-[acyl-carrier protein] + NADP+ <=> trans-Dodec-2-enoyl-[acp] + NADPH + H+ (R04725, EC 1.3.1.10, 1.3.1.104). Catalysed by enoyl-[acyl-carrier protein] reductase I: BATR1942_03505; enoyl-[acyl-carrier protein] reductase III: BATR1942_01895.
(21) Dodecanoyl-[acyl-carrier protein] + Malonyl-[acyl-carrier protein] => 3-Oxotetradecanoyl-[acp]. Dodecanoyl-[acyl-carrier protein] + Malonyl-[acyl-carrier protein] <=> 3-Oxotetradecanoyl-[acp] + CO2 + Acyl-carrier protein (R04726, EC 2.3.1.179). Catalysed by 3-oxoacyl-[acyl-carrier-protein] synthase II: BATR1942_03300, BATR1942_00925, BATR1942_00930.
(22) 3-Oxotetradecanoyl-[acp] <=> (3R)-3-Hydroxytetradecanoyl-[acyl-carrier protein]. (3R)-3-Hydroxytetradecanoyl-[acyl-carrier protein] + NADP+ <=> 3-Oxotetradecanoyl-[acp] + NADPH + H+ (R04566, EC 1.1.1.100). Catalysed by 3-oxoacyl-[acyl-carrier protein] reductase: BATR1942_05750, fabG, BATR1942_00935.
(23) (3R)-3-Hydroxytetradecanoyl-[acyl-carrier protein] <=> trans-Tetradec-2-enoyl-[acp]. (3R)-3-Hydroxytetradecanoyl-[acyl-carrier protein] <=> trans-Tetradec-2-enoyl-[acp] + H2O (R04568, EC 4.2.1.59). Catalysed by 3-hydroxyacyl-[acyl-carrier-protein] dehydratase: fabZ.
(24) trans-Tetradec-2-enoyl-[acp] <=> Tetradecanoyl-[acp]. Tetradecanoyl-[acp] + NAD+ <=> trans-Tetradec-2-enoyl-[acp] + NADH + H+ (R04966, EC 1.3.1.9). Catalysed by enoyl-[acyl-carrier protein] reductase I: BATR1942_03505. Alternatively: Tetradecanoyl-[acp] + NADP+ <=> trans-Tetradec-2-enoyl-[acp] + NADPH + H+ (R04967, EC 1.3.1.10, 1.3.1.104). Catalysed by enoyl-[acyl-carrier protein] reductase I: BATR1942_03505; enoyl-[acyl-carrier protein] reductase III: BATR1942_01895.
(25) Tetradecanoyl-[acp] + Malonyl-[acyl-carrier protein] => 3-Oxohexadecanoyl-[acp]. Tetradecanoyl-[acp] + Malonyl-[acyl-carrier protein] <=> 3-Oxohexadecanoyl-[acp] + CO2 + Acyl-carrier protein (R04968, EC 2.3.1.179). Catalysed by 3-oxoacyl-[acyl-carrier-protein] synthase II: BATR1942_03300, BATR1942_00925, BATR1942_00930.
(26) 3-Oxohexadecanoyl-[acp] <=> (3R)-3-Hydroxypalmitoyl-[acyl-carrier protein]. (3R)-3-Hydroxypalmitoyl-[acyl-carrier protein] + NADP+ <=> 3-Oxohexadecanoyl-[acp] + NADPH + H+ (R04543, EC 1.1.1.100). Catalysed by 3-oxoacyl-[acyl-carrier protein] reductase: BATR1942_05750, fabG, BATR1942_00935.
(27) (3R)-3-Hydroxypalmitoyl-[acyl-carrier protein] <=> trans-Hexadec-2-enoyl-[acp]. (3R)-3-Hydroxypalmitoyl-[acyl-carrier protein] <=> trans-Hexadec-2-enoyl-[acp] + H2O (R04544, EC 4.2.1.59). Catalysed by 3-hydroxyacyl-[acyl-carrier-protein] dehydratase: fabZ.
(28) trans-Hexadec-2-enoyl-[acp] <=> Hexadecanoyl-[acp]. Hexadecanoyl-[acp] + NAD+ <=> trans-Hexadec-2-enoyl-[acp] + NADH + H+ (R04969, EC 1.3.1.9). Catalysed by enoyl-[acyl-carrier protein] reductase I: BATR1942_03505. Alternatively: Hexadecanoyl-[acp] + NADP+ <=> trans-Hexadec-2-enoyl-[acp] + NADPH + H+ (R04970, EC 1.3.1.10, 1.3.1.104). Catalysed by enoyl-[acyl-carrier protein] reductase I: BATR1942_03505; enoyl-[acyl-carrier protein] reductase III: BATR1942_01895.

Fatty acid biosynthesis, initiation (module M00082, complete in this genome):
(1) Acetyl-CoA <=> Malonyl-CoA. ATP + Acetyl-CoA + HCO3- <=> ADP + Orthophosphate + Malonyl-CoA (R00742, EC 6.4.1.2). Catalysed by acetyl-CoA carboxylase, biotin carboxylase subunit: BATR1942_10485, BATR1942_07175; acetyl-CoA carboxylase carboxyl transferase subunit alpha: BATR1942_12385; acetyl-CoA carboxylase carboxyl transferase subunit beta: BATR1942_12390; acetyl-CoA carboxylase biotin carboxyl carrier protein: BATR1942_10490, BATR1942_07170.
(2) Malonyl-CoA => Malonyl-[acyl-carrier protein]. Malonyl-CoA + Acyl-carrier protein <=> CoA + Malonyl-[acyl-carrier protein] (R01626, EC 2.3.1.39). Catalysed by [acyl-carrier-protein] S-malonyltransferase: BATR1942_05745, BATR1942_07360.
(3) From the substrate of step 1: Acetyl-CoA => Acetyl-[acyl-carrier protein]. Reaction R01624. No gene is listed for this step.
(4) Acetyl-[acyl-carrier protein] + Malonyl-[acyl-carrier protein] => Acetoacetyl-[acp]. Reaction R04355 (BATR1942_03300, BATR1942_00925, BATR1942_00930), as in step 1 of module M00083.
  Alternative to steps 3-4: Acetyl-CoA + Malonyl-[acyl-carrier protein] => Acetoacetyl-[acp]. Acetyl-CoA + Malonyl-[acyl-carrier protein] <=> Acetoacetyl-[acp] + CoA + CO2 (R10707, EC 2.3.1.180). Catalysed by 3-oxoacyl-[acyl-carrier-protein] synthase III: BATR1942_03295, BATR1942_02710.

Further reactions:
  Hexadecanoic acid => Palmitoyl-CoA. ATP + Hexadecanoic acid + CoA <=> AMP + Palmitoyl-CoA + Diphosphate (R01280, EC 6.2.1.3). Catalysed by long-chain-fatty-acid---CoA ligase: BATR1942_02745, BATR1942_12040.
  Acyl-[acyl-carrier protein] + Malonyl-[acyl-carrier protein] => 3-Oxoacyl-[acyl-carrier protein]. Acyl-[acyl-carrier protein] + Malonyl-[acyl-carrier protein] <=> 3-Oxoacyl-[acyl-carrier protein] + CO2 + Acyl-carrier protein (R02768, EC 2.3.1.179). Catalysed by 3-oxoacyl-[acyl-carrier-protein] synthase II: BATR1942_03300, BATR1942_00925, BATR1942_00930.
  3-Oxoacyl-[acyl-carrier protein] <=> (3R)-3-Hydroxyacyl-[acyl-carrier protein]. (3R)-3-Hydroxyacyl-[acyl-carrier protein] + NADP+ <=> 3-Oxoacyl-[acyl-carrier protein] + NADPH + H+ (R02767, EC 1.1.1.100). Catalysed by 3-oxoacyl-[acyl-carrier protein] reductase: BATR1942_05750, fabG, BATR1942_00935.
  (3R)-3-Hydroxyacyl-[acyl-carrier protein] <=> trans-2,3-Dehydroacyl-[acyl-carrier protein]. (3R)-3-Hydroxyacyl-[acyl-carrier protein] <=> trans-2,3-Dehydroacyl-[acyl-carrier protein] + H2O (R10208, EC 4.2.1.59). Catalysed by 3-hydroxyacyl-[acyl-carrier-protein] dehydratase: fabZ.
  trans-2,3-Dehydroacyl-[acyl-carrier protein] <=> Acyl-[acyl-carrier protein]. Acyl-[acyl-carrier protein] + NAD+ <=> trans-2,3-Dehydroacyl-[acyl-carrier protein] + NADH + H+ (R01403, EC 1.3.1.9). Catalysed by enoyl-[acyl-carrier protein] reductase I: BATR1942_03505.
  trans-2,3-Dehydroacyl-[acyl-carrier protein] <=> Acyl-[acyl-carrier protein]. Acyl-[acyl-carrier protein] + NADP+ <=> trans-2,3-Dehydroacyl-[acyl-carrier protein] + NADPH + H+ (R01404, EC 1.3.1.10, 1.3.1.104). Catalysed by enoyl-[acyl-carrier protein] reductase I: BATR1942_03505; enoyl-[acyl-carrier protein] reductase III: BATR1942_01895.
  Hexadecanoyl-[acp] + Malonyl-[acyl-carrier protein] => 3-Oxostearoyl-[acp]. Hexadecanoyl-[acp] + Malonyl-[acyl-carrier protein] <=> 3-Oxostearoyl-[acp] + Acyl-carrier protein + CO2 (R07762, EC 2.3.1.179). Catalysed by 3-oxoacyl-[acyl-carrier-protein] synthase II: BATR1942_03300, BATR1942_00925, BATR1942_00930.
  3-Oxostearoyl-[acp] <=> (3R)-3-Hydroxyoctadecanoyl-[acyl-carrier protein]. 3-Oxostearoyl-[acp] + NADPH + H+ <=> (3R)-3-Hydroxyoctadecanoyl-[acyl-carrier protein] + NADP+ (R07763, EC 1.1.1.100). Catalysed by 3-oxoacyl-[acyl-carrier protein] reductase: BATR1942_05750, fabG, BATR1942_00935.
  (3R)-3-Hydroxyoctadecanoyl-[acyl-carrier protein] <=> (2E)-Octadecenoyl-[acp]. (3R)-3-Hydroxyoctadecanoyl-[acyl-carrier protein] <=> (2E)-Octadecenoyl-[acp] + H2O (R07764, EC 2.3.1.-, 4.2.1.-). Catalysed by 3-hydroxyacyl-[acyl-carrier-protein] dehydratase: fabZ.
  (2E)-Octadecenoyl-[acp] <=> Octadecanoyl-[acyl-carrier protein]. (2E)-Octadecenoyl-[acp] + NADH + H+ <=> Octadecanoyl-[acyl-carrier protein] + NAD+ (R07765, EC 1.3.1.9). Catalysed by enoyl-[acyl-carrier protein] reductase I: BATR1942_03505.
  Long-chain fatty acid => Long-chain acyl-CoA. ATP + Long-chain fatty acid + CoA <=> AMP + Diphosphate + Long-chain acyl-CoA (R00390, EC 6.2.1.3). Catalysed by long-chain-fatty-acid---CoA ligase: BATR1942_02745, BATR1942_12040.

Other genes on the map:
  acpP (BATR1942_05755): acyl carrier protein [K02078]
  BATR1942_00915: acyl carrier protein [K02078]

Modules complete in this genome:
  beta-Oxidation, acyl-CoA synthesis (M00086)
  Fatty acid biosynthesis, initiation (M00082)
  Fatty acid biosynthesis, elongation (M00083)
